DNA replication - Streptomyces solicathayae
KEGG pathway ssli03030
Organism: Streptomyces solicathayae (Prokaryotes > Bacteria > Actinomycetota > Streptomyces)
The steps and any description are KEGG's general ones. This genome's genes are matched to them by orthology.
Only part of this genome's gene assignments is listed here.
Class: Genetic Information Processing > Replication and repair

A complex network of interacting proteins and enzymes is required for DNA replication. Generally, DNA replication follows a multistep enzymatic pathway. At the DNA replication fork, a DNA helicase (DnaB or MCM complex) precedes the DNA synthetic machinery and unwinds the duplex parental DNA in cooperation with the SSB or RPA. On the leading strand, replication occurs continuously in a 5 to 3 direction, whereas on the lagging strand, DNA replication occurs discontinuously by synthesis and joining of short Okazaki fragments. In prokaryotes, the leading strand replication apparatus consists of a DNA polymerase (pol III core), a sliding clamp (beta), and a clamp loader (gamma delta complex). The DNA primase (DnaG) is needed to form RNA primers. Normally, during replication of the lagging-strand DNA template, an RNA primer is removed either by an RNase H or by the 5 to 3 exonuclease activity of DNA pol I, and the DNA ligase joins the Okazaki fragments. In eukaryotes, three DNA polymerases (alpha, delta, and epsilon) have been identified. DNA primase forms a permanent complex with DNA polymerase alpha. PCNA and RFC function as a clamp and a clamp loader. FEN 1 and RNase H1 remove the RNA from the Okazaki fragments and DNA ligase I joins the DNA.

## Genes
ligA (R2D22_01180): DNA ligase (NAD+) [K01972; EC 6.5.1.2]
ligA (R2D22_11235): DNA ligase (NAD+) [K01972; EC 6.5.1.2]
dnaB (R2D22_18530): replicative DNA helicase [K02314; EC 5.6.2.3]
dnaG (R2D22_25305): DNA primase [K02316; EC 2.7.7.101]
polA (R2D22_27965): DNA polymerase I [K02335; EC 2.7.7.7]
dnaE (R2D22_27390): DNA polymerase III subunit alpha [K02337; EC 2.7.7.7]
dnaN (R2D22_11000): DNA polymerase III subunit beta [K02338; EC 2.7.7.7]
dnaN (R2D22_18365): DNA polymerase III subunit beta [K02338; EC 2.7.7.7]
R2D22_04525: hypothetical protein [K02342; EC 2.7.7.7]
